DUMP biosynthesis in Marinobacter guineae

Class: Pyrimidine metabolism. Proteins placed by automatic annotation (unreviewed entries).

Sub-pathway: dUMP from dCTP (dUTP route)
Step 1 of 2: dCTP deaminase (EC 3.5.4.13). Genes: dcd (CLH62_19860, A0A2G1VAH6)
  dCTP + H2O + H(+) = dUTP + NH4(+) [RHEA:22680]
Step 2 of 2: dUTP diphosphatase (EC 3.6.1.23). Genes: dut (CLH62_13325, A0A2G1VF04)
  dUTP + H2O = dUMP + diphosphate + H(+) [RHEA:10248]
